Wrn
Organism: Mus musculus (translated from human by orthology)
Modification: phosphorylation
Evidence: text mining, prediction, high-throughput screens or automatic expansion of pathway diagrams; not curated as such by hand; the effect may be indirect
Protein name: Bifunctional 3'-5' exonuclease/ATP-dependent helicase WRN

Proteins and sites reported downstream:
Prkce: Ser729 [REACH; PMID 19966859]